Alpha-ribazole biosynthesis in Natronoflexus pectinivorans

Class: Nucleoside biosynthesis. Proteins placed by automatic annotation (unreviewed entries).

Sub-pathway: alpha-ribazole from 5,6-dimethylbenzimidazole
Step 1 of 2: nicotinate-nucleotide--dimethylbenzimidazole phosphoribosyltransferase (EC 2.4.2.21). Genes: cobT (EV194_106189, A0A4R2GHX9)
  5,6-dimethylbenzimidazole + nicotinate beta-D-ribonucleotide = alpha-ribazole 5'-phosphate + nicotinate + H(+) [RHEA:11196]
